Coenzyme metabolism > prenylquinone biosynthesis > ubiquinone biosynthesis > hexaprenyldihydroxybenzoate O-methyltransferase (COQ3)
Populus trichocarpa, MapMan bin assignment (PLAZA 5.0)

Identifier: 7.8.3.2
Parent bin: Coenzyme metabolism > prenylquinone biosynthesis > ubiquinone biosynthesis

Genes assigned to this bin (1):
- LOC7494128 (ubiquinone biosynthesis O-methyltransferase, mitochondrial)
